L-methionine biosynthesis via de novo pathway in Akanthomyces lecanii

Class: Amino-acid biosynthesis. Proteins placed by automatic annotation (unreviewed entries).

Sub-pathway: L-homoserine from L-aspartate
Step 3 of 3: homoserine dehydrogenase (EC 1.1.1.3). Genes: LLEC1_07623 (A0A179I3T5)
  L-homoserine + NADP(+) = L-aspartate 4-semialdehyde + NADPH + H(+) [RHEA:15761]

Not placed at a step:
Other members. Genes: LLEC1_06433 (A0A179IM35)
